cyanide degradation in Candidatus Scatosoma pullistercoris
Subsystem of SRR22360832_bin.23 (ParkinsonLab/Chicken_microbiome), a genome-scale metabolic model of Candidatus Scatosoma pullistercoris. It holds 3 reactions and 1 gene.

reaction | equation | compartment | EC | gene rule | PMID
Cysteine hydrogen-sulfide-lyase (adding HCN) | HCN + Cysteine <=> H+ + H2S + L-3-Cyanoalanine | cytosol | 4.4.1.9 | k141_249075_4149_5066 | -
L-cysteine hydrogen-sulfide-lyase (adding HCN) | L-Cysteine + HCN => H+ + H2S + L-3-Cyanoalanine | cytosol | 4.4.1.9 | k141_249075_4149_5066 | -
Cysteine hydrogen-sulfide-lyase (adding HCN) | HCN + D-Cysteine => H+ + H2S + L-3-Cyanoalanine | cytosol | 4.4.1.9 | k141_249075_4149_5066 | -